L-isoleucine biosynthesis in Bifidobacterium samirii

Class: Amino-acid biosynthesis. Proteins placed by automatic annotation (unreviewed entries).

Sub-pathway: L-isoleucine from 2-oxobutanoate
Step 1 of 4: acetolactate synthase (EC 2.2.1.6). Genes: D2E24_1380 (A0A430FRB1), D2E24_1379 (A0A430FRB2)
  2 pyruvate + H(+) = (2S)-2-acetolactate + CO2 [RHEA:25249]
Step 2 of 4: ketol-acid reductoisomerase (NADP(+)) (EC 1.1.1.86); ketol-acid reductoisomerase [NAD(P)(+)] (EC 1.1.1.383). Genes: ilvC (D2E24_1637, A0A430FNN4), ilvC (D2E24_0373, A0A430FWL5)
  (2R)-2,3-dihydroxy-3-methylbutanoate + NADP(+) = (2S)-2-acetolactate + NADPH + H(+) [RHEA:22068]
  (2R,3R)-2,3-dihydroxy-3-methylpentanoate + NADP(+) = (S)-2-ethyl-2-hydroxy-3-oxobutanoate + NADPH + H(+) [RHEA:13493]
Step 3 of 4: dihydroxy-acid dehydratase (EC 4.2.1.9). Genes: ilvD (D2E24_1827, A0A430FHC0)
  (2R)-2,3-dihydroxy-3-methylbutanoate = 3-methyl-2-oxobutanoate + H2O [RHEA:24809]
  (2R,3R)-2,3-dihydroxy-3-methylpentanoate = (S)-3-methyl-2-oxopentanoate + H2O [RHEA:27694]
Step 4 of 4: branched-chain-amino-acid transaminase (EC 2.6.1.42). Genes: D2E24_1138 (A0A430FUC0)
  L-leucine + 2-oxoglutarate = 4-methyl-2-oxopentanoate + L-glutamate [RHEA:18321]
  L-isoleucine + 2-oxoglutarate = (S)-3-methyl-2-oxopentanoate + L-glutamate [RHEA:24801]
  L-valine + 2-oxoglutarate = 3-methyl-2-oxobutanoate + L-glutamate [RHEA:24813]
